MapMan bin: Protein homeostasis > protein quality control > ER Quality Control (ERQC) machinery > BiP chaperone system > co-chaperone (P58/ERdj6)
Species: Trochodendron aralioides
Database: MapMan bin assignment (PLAZA 5.0)
Identifier: 19.1.1.2.3
Parent bin: Protein homeostasis > protein quality control > ER Quality Control (ERQC) machinery > BiP chaperone system

Genes assigned to this bin (2):
- TAR623G0402
- TAR636G2418
